Organism: Lonsdalea quercina. Proteins placed by automatic annotation (unreviewed entries).

Member: dTDP-4-dehydrorhamnose reductase (EC 1.1.1.133). Genes: SAMN02982996_02258 (A0A1H4DCT3)
  dTDP-beta-L-rhamnose + NADP(+) = dTDP-4-dehydro-beta-L-rhamnose + NADPH + H(+) [RHEA:21796]
Member: UDP-N-acetylglucosamine--undecaprenyl-phosphate N-acetylglucosaminephosphotransferase (EC 2.7.8.33). Genes: wecA (SAMN02982996_03220, A0A1H4FSV5)
  di-trans,octa-cis-undecaprenyl phosphate + UDP-N-acetyl-alpha-D-glucosamine = N-acetyl-alpha-D-glucosaminyl-di-trans,octa-cis-undecaprenyl diphosphate + UMP [RHEA:28090]

Pathway: LPS O-antigen biosynthesis (bacterial outer membrane biogenesis) in Lonsdalea quercina.
